Organism: Homo sapiens
Evidence: text mining, prediction, high-throughput screens or automatic expansion of pathway diagrams; not curated as such by hand

Text-mined or predicted regulation:
E2F4 (Transcription factor E2F4) regulates transcription of [this gene product] [ARACNe-GTEx, HTRIdb, PAZAR, DoRothEA confidence D; PMID 17531812]
Transcription factors without a cited paper, each regulates transcription of [this gene product]: BACH2, BCL6, BMAL1, BRF2, MAF, MEF2B, NFKB1, RARA, TP63 [ReMap, DoRothEA confidence D]; CEBPA, ESR1, ETS1, FOS, FOXA1, GATA3, HNF4A, STAT1, TFAP2C, TP53 [PAZAR, DoRothEA confidence D]; CEBPD [HOCOMOCO, ReMap, DoRothEA confidence C]; EGR1 [JASPAR, PAZAR, DoRothEA confidence C]; LYL1, TCF3 [ARACNe-GTEx, ReMap, DoRothEA confidence C]; RUNX1 [HOCOMOCO, PAZAR, DoRothEA confidence C]; TBP [ENCODE-distal]
Phosphorylation at Ser238 by DYRK4 [PhosphoNetworks]

Target: CCM2
Identifier: Q9BSQ5
Protein name: Cerebral cavernous malformations 2 protein